# Type I diabetes mellitus - Mus caroli (Ryukyu mouse)
KEGG pathway mcal04940
Organism: Mus caroli (Ryukyu mouse) (Eukaryotes > Animals > Mammals > Rodents)
Genes are placed on KEGG's reference pathway by orthology. The organism may not use every step.
Class: Human Diseases > Endocrine and metabolic disease

## Interactions and regulation (reference wiring, genes placed by orthology)
  Key: -> activation, -| inhibition, => induced expression, =| repressed expression, --- binding, -+- dissociation, ..> indirect effect, -/- lost interaction, ... state change.
  Cd80/Cd86 -> Cd28
  Faslg -> Fas

## Genes
  Cpe (110299922): carboxypeptidase E [K01294; EC 3.4.17.10]
  110309193: mast cell protease 8 [K01353; EC 3.4.21.79]
  110309364: granzyme C isoform X1 [K01353; EC 3.4.21.79]
  110309408: granzyme B(G,H) [K01353; EC 3.4.21.79]
  Gad2 (110285009): glutamate decarboxylase 2 isoform X1 [K01580; EC 4.1.1.15]
  Gad1 (110309811): glutamate decarboxylase 1 isoform X1 [K01580; EC 4.1.1.15]
  Tnf (110284110): tumor necrosis factor [K03156]
  Hspd1 (110302819): 60 kDa heat shock protein, mitochondrial [K04077; EC 5.6.1.7]
  Il1a (110290044): interleukin-1 alpha [K04383]
  Faslg (110300709): tumor necrosis factor ligand superfamily member 6 isoform X1 [K04389]
  Fas (110285655): tumor necrosis factor receptor superfamily member 6 isoform X1 [K04390]
  Il1b (110290100): interleukin-1 beta [K04519]
  110286053: insulin [K04526]
  Ins (110299132): insulin [K04526]
  Ifng (110303854): interferon gamma [K04687]
  Il12a (110291699): interleukin-12 subunit alpha [K05406]
  Cd80 (110311580): T-lymphocyte activation antigen CD80 [K05412]
  Cd86 (110311303): T-lymphocyte activation antigen CD86 isoform X1 [K05413]
  Il12b (110304465): interleukin-12 subunit beta [K05425]
  Il2 (110291180): interleukin-2 [K05429]
  Lta (110284314): lymphotoxin-alpha [K05468]
  Cd28 (110301358): T-cell-specific surface glycoprotein CD28 [K06470]
  110283629: H-2 class I histocompatibility antigen, TLA(B) alpha chain isoform X1 [K06751]
  110283630: H-2 class I histocompatibility antigen, D-K alpha chain-like isoform X1 [K06751]
  110283690: class I histocompatibility antigen, Non-RT1.A alpha-1 chain-like isoform X3 [K06751]
  110283724: H-2 class I histocompatibility antigen, Q7 alpha chain-like [K06751]
  110283726: HLA class I histocompatibility antigen, A-25 alpha chain-like isoform X1 [K06751]
  110283727: HLA class I histocompatibility antigen, A-24 alpha chain-like isoform X1 [K06751]
  110283728: HLA class I histocompatibility antigen, B-15 alpha chain-like isoform X1 [K06751]
  110283729: HLA class I histocompatibility antigen, A-25 alpha chain-like isoform X1 [K06751]
  110283730: HLA class I histocompatibility antigen, A-24 alpha chain-like isoform X1 [K06751]
  110283877: H-2 class I histocompatibility antigen, Q10 alpha chain-like [K06751]
  110287620: H-2 class I histocompatibility antigen, D-B alpha chain isoform X1 [K06751]
  110287649: H-2 class I histocompatibility antigen, D-K alpha chain-like [K06751]
  110287664: HLA class I histocompatibility antigen, A-25 alpha chain-like isoform X1 [K06751]
  110287975: class I histocompatibility antigen, Gogo-A*0501 alpha chain-like isoform X1 [K06751]
  110288427: LOW QUALITY PROTEIN: H-2 class I histocompatibility antigen, K-B alpha chain-like [K06751]
  110288489: H-2 class I histocompatibility antigen, D-K alpha chain-like [K06751]
  110288539: LOW QUALITY PROTEIN: H-2 class I histocompatibility antigen, Q10 alpha chain-like [K06751]
  110288607: HLA class I histocompatibility antigen, A-32 alpha chain-like [K06751]
  110288635: H-2 class I histocompatibility antigen, Q7 alpha chain-like isoform X1 [K06751]
  110288692: H-2 class I histocompatibility antigen, Q7 alpha chain-like [K06751]
  110288817: HLA class I histocompatibility antigen, A-25 alpha chain-like isoform X1 [K06751]
  110289160: H-2 class I histocompatibility antigen, K-K alpha chain-like [K06751]
  110312198: H-2 class I histocompatibility antigen, L-D alpha chain-like isoform X4 [K06751]
  110312199: H-2 class I histocompatibility antigen, D-B alpha chain-like isoform X1 [K06751]
  110312200: H-2 class I histocompatibility antigen, D-37 alpha chain [K06751]
  110312202: H-2 class I histocompatibility antigen, alpha chain-like isoform X1 [K06751]
  110312220: H-2 class I histocompatibility antigen, Q10 alpha chain-like [K06751]
  110312221: LOW QUALITY PROTEIN: H-2 class I histocompatibility antigen, Q10 alpha chain-like [K06751]
  110312222: H-2 class I histocompatibility antigen, TLA(B) alpha chain-like [K06751]
  110312399: H-2 class I histocompatibility antigen, Q9 alpha chain-like [K06751]
  110312424: H-2 class I histocompatibility antigen, D-B alpha chain-like isoform X2 [K06751]
  110312557: H-2 class I histocompatibility antigen, Q10 alpha chain-like isoform X1 [K06751]
  110283646: H-2 class II histocompatibility antigen, E-D beta chain [K06752]
  110283699: H-2 class II histocompatibility antigen, E-U alpha chain [K06752]
  110283753: H-2 class II histocompatibility antigen, I-E beta chain-like isoform X1 [K06752]
  110284034: HLA class II histocompatibility antigen, DO beta chain [K06752]
  110284178: HLA class II histocompatibility antigen, DO alpha chain isoform X2 [K06752]
  110312138: LOW QUALITY PROTEIN: RLA class II histocompatibility antigen, DP alpha-1 chain [K06752]
  110312394: class II histocompatibility antigen, M beta 1 chain isoform X1 [K06752]
  110312454: H-2 class II histocompatibility antigen, A beta chain [K06752]
  110312600: H-2 class II histocompatibility antigen, A-U alpha chain [K06752]
  110312714: class II histocompatibility antigen, M alpha chain [K06752]
  Ptprn (110291505): receptor-type tyrosine-protein phosphatase-like N isoform X2 [K07817; EC 3.1.3.48]
  Ptprn2 (110306915): receptor-type tyrosine-protein phosphatase N2 [K07817; EC 3.1.3.48]
  Prf1 (110304002): perforin 1 [K07818]
  Ica1 (110296127): islet cell auto antigen 1 [K19863]
